Glycolysis / Gluconeogenesis in Senegalia massiliensis
Subsystem of 1720316.4 (emmamglass/ProbioticsAndWomensHealth), a genome-scale metabolic model of Senegalia massiliensis. It holds 29 reactions and 43 genes.
The model file names no subsystems; reactions are grouped by the subsystem or pathway that their identifiers have in BiGG, VMH, KEGG or MetaCyc, so a group may be only a fragment of its pathway.
The model names genes by KEGG entries, such as rdp:RD2015_3675. These are probably homologs, not this organism's own genes.

1. ATP:alpha-D-glucose 6-phosphotransferase (rxn38359_c), EC 2.7.1.1, 2.7.1.2
   ALPHA-D-GLUCOSE + ATP ⇌ 6-O-phosphonato-alpha-D-glucopyranose + ADP + H+  (cytosol)
   Genes: rdp:RD2015_3675 or gfe:Gferi_14215 or jas:FJQ89_01375 or cazo:G3A45_06055 or myl:C3E77_01360

2. RXN-6182 (rxn38399_c), EC 5.3.1.9
   6-O-phosphonato-alpha-D-glucopyranose ⇌ 6-O-phosphonato-beta-D-fructofuranose  (cytosol)
   Genes: cazo:G3A45_12520

3. D-fructose 1,6-diphosphatase (rxn30665_c), EC 3.1.3.11
   1,6-di-O-phosphonato-beta-D-fructofuranose + H2O ⇌ Phosphate + 6-O-phosphonato-beta-D-fructofuranose  (cytosol)
   Genes: cazo:G3A45_10585 or eac:EAL2_c15540

4. 6-phosphofructokinase (rxn38004_c), EC 2.7.1.11
   ATP + 6-O-phosphonato-beta-D-fructofuranose ⇌ ADP + H+ + 1,6-di-O-phosphonato-beta-D-fructofuranose  (cytosol)
   Genes: cazo:G3A45_05960

5. 1,6-Diphosphofructose aldolase (rxn38097_c), EC 4.1.2.13
   1,6-di-O-phosphonato-beta-D-fructofuranose ⇌ Glycerone-phosphate + Glyceraldehyde3-phosphate  (cytosol)
   Genes: psor:RSJ16_16015

6. Triosephosphate Isomerase (rxn33035_c), EC 5.3.1.1
   Glyceraldehyde3-phosphate ⇌ Glycerone-phosphate  (cytosol)
   Genes: cazo:G3A45_03250 or cazo:G3A45_03245

7. 3-phosphoglyceraldehyde dehydrogenase (rxn38113_c), EC 1.2.1.12, 1.2.1.59
   NAD + Phosphate + Glyceraldehyde3-phosphate ⇌ 1,3-Bisphospho-D-glycerate + NADH + H+  (cytosol)
   Genes: cazo:G3A45_03255

8. 3-PGK (rxn38257_c), EC 2.7.2.3
   ATP + 3-Phosphoglycerate ⇌ ADP + 1,3-Bisphospho-D-glycerate  (cytosol)
   Genes: dsd:GD606_04755

9. Protein-N(pai)-phosphohistidine:sugar N(pai)-phosphotransferase (rxn15363_c), EC 2.7.1.69
   Protein N-pros-phosphohistidine + ALPHA-D-GLUCOSE ⇌ Protein histidine + 6-O-phosphonato-alpha-D-glucopyranose  (cytosol)
   Genes: ttm:Tthe_2349 or crs:FQB35_03425

10. Protein-N(pai)-phosphohistidine:sugar N(pai)-phosphotransferase (rxn06678_c), EC 2.7.1.69
   Salicin + Protein N-pros-phosphohistidine ⇌ Salicin-6P + Protein histidine  (cytosol)
   Genes: ttm:Tthe_2349

11. Salicin 6-phosphate glucohydrolase (rxn03482_c), EC 3.2.1.86
   Salicin-6P + H2O ⇌ Saligenin + beta-D-Glucose 6-phosphate  (cytosol)
   Genes: asf:SFBM_0996 or aso:SFBmNL_01074

12. Arbutin 6-phosphate glucohydrolase (rxn03481_c), EC 3.2.1.86
   Arbutin-6P + H2O ⇌ Quinol + beta-D-Glucose 6-phosphate  (cytosol)
   Genes: asf:SFBM_0996 or aso:SFBmNL_01074

13. Glucokinase (rxn33404_c), EC 2.7.1.1, 2.7.1.2
   ATP + beta-D-Glucose ⇌ ADP + H+ + beta-D-Glucose 6-phosphate  (cytosol)
   Genes: rdp:RD2015_3675 or gfe:Gferi_14215 or jas:FJQ89_01375 or cazo:G3A45_06055 or myl:C3E77_01360

14. Glucose-6-Phosphate Isomerase (rxn34220_c), EC 5.1.3.15, 5.3.1.9
   D-glucose-6-phosphate ⇌ beta-D-Glucose 6-phosphate  (cytosol)
   Genes: cazo:G3A45_12520

15. Glucose-6-Phosphate Isomerase (rxn33486_c), EC 5.3.1.9
   beta-D-Glucose 6-phosphate ⇌ D-fructose-6-phosphate  (cytosol)
   Genes: cazo:G3A45_12520

16. Protein-N(pai)-phosphohistidine:sugar N(pai)-phosphotransferase (rxn06860_c), EC 2.7.1.69
   Ursin + Protein N-pros-phosphohistidine ⇌ Arbutin-6P + Protein histidine  (cytosol)
   Genes: ttm:Tthe_2349

17. Aldehyde Dehydrogenase, Putative (Aldh) (rxn31362_c), EC 1.2.1.3, 1.2.1.5
   H2O + NAD + Acetaldehyde ⇌ NADH + Acetate + 2 H+  (cytosol)
   Genes: cazo:G3A45_08030 or dho:Dia5BBH33_02840

18. Phosphoglucomutase (rxn33867_c), EC 5.4.2.2, 5.4.2.5
   Glucose-1-phosphate ⇌ D-glucose-6-phosphate  (cytosol)
   Genes: salx:SALLE_v1c03860 or ceu:A7L45_20360

19. Enzyme N6-(Dihydrolipoyl)Lysine:Nad+ Oxidoreductase; Dihydrolipoyl Dehydrogenase (rxn31329_c), EC 1.8.1.4
   Dihydrolipoamide-E + NAD ⇌ Enzyme N6-(lipoyl)lysine + NADH + H+  (cytosol)
   Genes: ipo:Ilyop_1890 or crs:FQB35_02735

20. 2-Phospho-D-glycerate 2,3-phosphomutase (rxn35234_c), EC 5.4.2.1, 5.4.2.11, 5.4.2.12
   3-Phosphoglycerate ⇌ 2-Phospho-D-glycerate  (cytosol)
   Genes: cazo:G3A45_03240 or psor:RSJ16_04675

21. 14-3-2-protein (rxn37953_c), EC 4.2.1.11
   2-Phospho-D-glycerate ⇌ H2O + Phosphoenolpyruvate  (cytosol)
   Genes: cazo:G3A45_03235

22. ATP:pyruvate 2-O-phosphotransferase (rxn35242_c), EC 2.7.1.40
   ADP + Phosphoenolpyruvate + H+ ⇌ ATP + Pyruvate  (cytosol)
   Genes: cazo:G3A45_05955

23. pyruvate dehydrogenase E1 component alpha subunit (rxn31361_c), EC 1.2.4.1, 2.2.1.6, 4.1.1.1
   TPP + Pyruvate + H+ → 2-Hydroxyethyl-ThPP + CO2  (cytosol)
   Genes: ipo:Ilyop_1888 or tbm:BK010_09840

24. 2-(alpha-Hydroxyethyl)thiamine diphosphate:lipoamide (rxn34254_c), EC 1.2.4.1
   Lipoamide + 2-Hydroxyethyl-ThPP ⇌ TPP + S-Acetyldihydrolipoamide  (cytosol)
   Genes: ipo:Ilyop_1888 or tbm:BK010_09840

25. DIHYDLIPACETRANS-RXN (rxn38077_c), EC 2.3.1.12
   Dihydrolipoamide + Acetyl-CoA ⇌ S-Acetyldihydrolipoamide + CoA  (cytosol)
   Genes: ipo:Ilyop_1889 or dor:Desor_4331 or vmo:VMUT_1161

26. pyruvate synthase (rxn35453_c), EC 1.2.7.-, 1.2.7.1
   CoA + Pyruvate + 2 Oxidizedferredoxin ⇌ CO2 + Acetyl-CoA + H+ + 2 Reducedferredoxin  (cytosol)
   Genes: cazo:G3A45_06960 or cbv:U729_1761 or crs:FQB35_14655 or amt:Amet_1213 or cazo:G3A45_01210 or cazo:G3A45_01215 or cazo:G3A45_06955

27. (S)-Lactate:NAD+ oxidoreductase (rxn34240_c), EC 1.1.1.27
   NAD + L-Lactate ⇌ NADH + Pyruvate + H+  (cytosol)
   Genes: dpm:FNV33_01105

28. ATP:oxaloacetate carboxy-lyase (transphosphorylating) (rxn35519_c), EC 4.1.1.49
   ATP + Oxaloacetate ⇌ ADP + CO2 + Phosphoenolpyruvate  (cytosol)
   Genes: aoe:Clos_0884

29. Aldose 1-epimerase (rxn34185_c), EC 5.1.3.3
   D-Glucose ⇌ beta-D-Glucose  (cytosol)
   Genes: gfe:Gferi_19840

Genes: asf:SFBM_0996, aso:SFBmNL_01074, cazo:G3A45_10585, eac:EAL2_c15540, cazo:G3A45_03235, cazo:G3A45_05960, rdp:RD2015_3675, gfe:Gferi_14215, jas:FJQ89_01375, cazo:G3A45_06055, myl:C3E77_01360, cazo:G3A45_03250, cazo:G3A45_03245, cazo:G3A45_12520, cazo:G3A45_08030, dho:Dia5BBH33_02840, cazo:G3A45_05955, salx:SALLE_v1c03860, ceu:A7L45_20360, ipo:Ilyop_1889, dor:Desor_4331, vmo:VMUT_1161, ttm:Tthe_2349, crs:FQB35_03425, ipo:Ilyop_1888, tbm:BK010_09840, ipo:Ilyop_1890, crs:FQB35_02735, cazo:G3A45_06960, cbv:U729_1761, crs:FQB35_14655, amt:Amet_1213, cazo:G3A45_01210, cazo:G3A45_01215, cazo:G3A45_06955, cazo:G3A45_03240, psor:RSJ16_04675, psor:RSJ16_16015, dpm:FNV33_01105, cazo:G3A45_03255, gfe:Gferi_19840, dsd:GD606_04755, aoe:Clos_0884